Organism: Raphanus raphanistrum
Source: PlantRegMap
Method: promoter scan with the factor's binding motif, no further support

Genes with the motif in their promoter (384):
RrC1002_p1 RrC10059_p2 RrC10149_p1 RrC10258_p1 RrC10264_p2 RrC103_p1 RrC10405_p1 RrC1043_p1 RrC10607_p1 RrC1066_p2 RrC10729_p3 RrC10751_p1 RrC10797_p3 RrC1084_p1 RrC10957_p1 RrC109_p10 RrC109_p11 RrC1126_p3 RrC11282_p1 RrC11320_p4 RrC11345_p1 RrC1151_p3 RrC1161_p1 RrC1177_p4 RrC11_p19
RrC11_p21 RrC120_p12 RrC12107_p1 RrC12158_p1 RrC12439_p1 RrC12654_p2 RrC1278_p2 RrC127_p4 RrC12800_p1 RrC1281_p3 RrC1282_p9 RrC13029_p1 RrC13087_p1 RrC1322_p1 RrC1327_p3 RrC13358_p1 RrC133_p7 RrC13419_p1 RrC1350_p1 RrC1369_p2 RrC13766_p2 RrC1388_p3 RrC14059_p1 RrC14075_p1 RrC1407_p3
RrC1412_p2 RrC14162_p1 RrC14183_p1 RrC14261_p2 RrC14316_p1 RrC143_p4 RrC143_p5 RrC14447_p2 RrC14568_p1 RrC1459_p4 RrC14626_p1 RrC14653_p1 RrC1467_p1 RrC14696_p1 RrC14701_p1 RrC147_p10 RrC1483_p2 RrC14_p16 RrC14_p4 RrC1501_p2 RrC15026_p1 RrC1519_p3 RrC1521_p2 RrC15265_p2 RrC1530_p4
RrC15342_p1 RrC1536_p2 RrC1548_p4 RrC156_p2 RrC15720_p1 RrC1573_p1 RrC1575_p4 RrC16090_p2 RrC160_p3 RrC16191_p1 RrC1621_p4 RrC1634_p3 RrC1643_p2 RrC16452_p1 RrC16456_p1 RrC1697_p6 RrC17065_p2 RrC1719_p2 RrC1733_p3 RrC17380_p1 RrC1742_p7 RrC1744_p3 RrC17498_p1 RrC1760_p2 RrC17659_p1
RrC17711_p1 RrC1780_p1 RrC17915_p1 RrC1796_p2 RrC18082_p2 RrC1825_p1 RrC183_p2 RrC18408_p1 RrC18574_p1 RrC18678_p1 RrC18682_p1 RrC186_p4 RrC18751_p1 RrC188_p7 RrC190_p8 RrC1921_p1 RrC1934_p3 RrC19692_p1 RrC1980_p3 RrC19888_p1 RrC1_p5 RrC20089_p1 RrC20301_p1 RrC20528_p1 RrC20793_p1
RrC20983_p1 RrC21228_p1 RrC21486_p1 RrC21574_p1 RrC21592_p1 RrC21602_p1 RrC2214_p6 RrC2233_p2 RrC2250_p1 RrC2256_p2 RrC2267_p1 RrC2283_p3 RrC22852_p1 RrC22858_p1 RrC2286_p1 RrC2288_p1 RrC2299_p1 RrC23036_p1 RrC23190_p1 RrC2330_p3 RrC23441_p1 RrC23518_p1 RrC2358_p2 RrC237_p3 RrC2395_p1
RrC23_p5 RrC24070_p1 RrC24129_p1 RrC24244_p1 RrC2430_p1 RrC24423_p1 RrC24521_p1 RrC2481_p3 RrC2531_p6 RrC2563_p2 RrC26108_p1 RrC2668_p4 RrC26753_p1 RrC267_p7 RrC2719_p3 RrC27266_p1 RrC27269_p1 RrC2796_p1 RrC2878_p2 RrC2902_p2 RrC2902_p3 RrC290_p8 RrC295_p10 RrC295_p4 RrC29609_p1
RrC2964_p2 RrC2964_p3 RrC298_p1 RrC30013_p1 RrC3014_p2 RrC3028_p4 RrC302_p1 RrC3038_p2 RrC30397_p1 RrC30471_p1 RrC305_p5 RrC305_p6 RrC30_p10 RrC3103_p2 RrC3109_p2 RrC31375_p1 RrC3142_p2 RrC3178_p2 RrC317_p4 RrC3215_p2 RrC3220_p5 RrC3225_p2 RrC3253_p4 RrC32596_p1 RrC32831_p1
RrC3285_p1 RrC3345_p2 RrC3367_p3 RrC3512_p2 RrC3531_p3 RrC3581_p4 RrC362_p4 RrC3650_p1 RrC3656_p3 RrC3713_p2 RrC3735_p1 RrC3750_p2 RrC3775_p1 RrC3813_p2 RrC382_p3 RrC382_p4 RrC384_p5 RrC3861_p4 RrC38_p1 RrC3924_p2 RrC3946_p2 RrC4003_p1 RrC4004_p2 RrC4007_p3 RrC4025_p2
RrC40370_p1 RrC4196_p2 RrC4245_p1 RrC4261_p1 RrC4282_p1 RrC4283_p1 RrC4298_p2 RrC432_p7 RrC434_p4 RrC4350_p1 RrC4356_p5 RrC4375_p3 RrC4395_p1 RrC4431_p1 RrC4476_p2 RrC4491_p1 RrC454_p2 RrC455_p4 RrC4594_p3 RrC4620_p1 RrC4621_p1 RrC4688_p2 RrC4695_p1 RrC46_p14 RrC4715_p2
RrC471_p1 RrC4726_p2 RrC4763_p3 RrC4763_p5 RrC4771_p1 RrC481_p5 RrC4840_p1 RrC4881_p3 RrC4898_p3 RrC491_p5 RrC492_p4 RrC4957_p1 RrC4_p14 RrC4_p2 RrC5015_p1 RrC5021_p2 RrC5043_p2 RrC507_p1 RrC509_p4 RrC5133_p2 RrC5158_p1 RrC5178_p4 RrC528_p7 RrC5291_p3 RrC5416_p3
RrC5427_p1 RrC5427_p2 RrC5431_p1 RrC544_p4 RrC548_p1 RrC5540_p2 RrC55617_p1 RrC5578_p2 RrC5604_p4 RrC563_p8 RrC563_p9 RrC5646_p1 RrC5647_p1 RrC5702_p1 RrC5744_p3 RrC581_p3 RrC5839_p2 RrC584_p11 RrC5957_p1 RrC5977_p1 RrC59_p6 RrC6018_p1 RrC60_p2 RrC6114_p4 RrC613_p2
RrC6250_p2 RrC6332_p2 RrC6422_p1 RrC6462_p2 RrC6510_p2 RrC6545_p1 RrC6578_p1 RrC662_p6 RrC6713_p3 RrC672_p4 RrC675_p2 RrC6849_p2 RrC68_p7 RrC6919_p2 RrC701_p9 RrC7100_p1 RrC7176_p1 RrC7184_p1 RrC718_p2 RrC71_p5 RrC728_p4 RrC7303_p4 RrC7491_p2 RrC7528_p1 RrC761_p4
RrC762_p1 RrC765_p1 RrC7670_p2 RrC76_p11 RrC7726_p1 RrC7793_p1 RrC7821_p2 RrC785_p4 RrC7869_p1 RrC7891_p1 RrC791_p7 RrC7940_p2 RrC8022_p2 RrC8029_p3 RrC806_p6 RrC806_p7 RrC8079_p2 RrC816_p5 RrC8185_p3 RrC8258_p3 RrC8378_p1 RrC83_p12 RrC8443_p1 RrC8537_p2 RrC8545_p1
RrC8545_p2 RrC8549_p1 RrC8588_p1 RrC8644_p1 RrC8663_p1 RrC866_p2 RrC867_p1 RrC8720_p2 RrC8767_p2 RrC8779_p2 RrC8889_p1 RrC8905_p3 RrC9026_p4 RrC9059_p3 RrC9143_p2 RrC9168_p1 RrC917_p2 RrC9222_p1 RrC931_p3 RrC9341_p1 RrC9374_p1 RrC9458_p3 RrC9459_p1 RrC94_p5 RrC9601_p1
RrC9621_p1 RrC9622_p1 RrC9738_p1 RrC989_p3 RrC98_p4 RrC992_p4 RrC9956_p1 RrC9967_p2 RrC999_p2

Regulon: RrC19246_p2 targets
